Pentose and glucuronate interconversions in unclassified Clostridiales 2 (metagenomic species pangenome msp_1855)
Subsystem of Gut microbiome atlas model msp_1855, a genome-scale metabolic model of unclassified Clostridiales 2 (metagenomic species pangenome msp_1855). It holds 3 reactions.
The model file names no subsystems; reactions are grouped by the subsystem or pathway that their identifiers have in BiGG, VMH, KEGG or MetaCyc, so a group may be only a fragment of its pathway.

1. UDPglucose:NAD+ oxidoreductase (rxn00211), EC 1.1.1.22
   H2O + 2 NAD + UDP-glucose -> 2 NADH + 3 H+ + UDPglucuronate  (cytosol)

2. ATP:D-xylulose 5-phosphotransferase (rxn01199), EC 2.7.1.17
   ATP + D-Lyxulose -> ADP + D-Xylulose5-phosphate  (cytosol)

3. L-Arabinose ketol-isomerase (rxn01292), EC 5.3.1.4
   L-Arabinose <-> L-Ribulose  (cytosol)